# RNA biosynthesis > transcriptional regulation > NF-Y transcription factor complex > component NF-YB

Organism: Oryza sativa ssp. japonica
Source: MapMan bin assignment (PLAZA 5.0)

Genes assigned to this bin (10):
- LOC4330586 (nuclear transcription factor Y subunit B-3)
- LOC4330587 (nuclear transcription factor Y subunit B-1-like)
- LOC4333105 (nuclear transcription factor Y subunit B-8-like)
- LOC4339676 (nuclear transcription factor Y subunit B-4-like)
- LOC4340772 (nuclear transcription factor Y subunit B-10-like)
- LOC4343856 (nuclear transcription factor Y subunit B-10-like)
- LOC4344784 (nuclear transcription factor Y subunit B-11-like)
- LOC9266773 (nuclear transcription factor Y subunit B-1)
- LOC9268285 (nuclear transcription factor Y subunit B-2-like)
- LOC9268669 (nuclear transcription factor Y subunit B-3-like)

Identifier: 15.5.49.2
Parent bin: RNA biosynthesis > transcriptional regulation > NF-Y transcription factor complex
